A KEGG organism pathway
Organism: Syntrophotalea acetylenivorans (Prokaryotes > Bacteria > Thermodesulfobacteriota > Syntrophotalea)
Genes are placed on KEGG's reference pathway by orthology. The organism may not use every step.

[Reactions]
- di-trans,poly-cis-Undecaprenyl diphosphate => di-trans,poly-cis-Undecaprenyl phosphate. di-trans,poly-cis-Undecaprenyl diphosphate + H2O <=> di-trans,poly-cis-Undecaprenyl phosphate + Orthophosphate (R05627, EC 3.6.1.27). Catalysed by undecaprenyl-diphosphatase: A7E78_07795; undecaprenyl-diphosphatase: A7E78_13060.

Name of this pathway: Teichoic acid biosynthesis - Syntrophotalea acetylenivorans
KEGG pathway pef00552
Class: Metabolism > Glycan biosynthesis and metabolism
